# Peroxisome - Syntrophobotulus glycolicus
KEGG pathway sgy04146
Organism: Syntrophobotulus glycolicus (Prokaryotes > Bacteria > Clostridia > Syntrophobotulus)
Derived from the reference map by orthology, which does not show that the pathway is active here.
Class: Cellular Processes > Transport and catabolism

Peroxisomes are essential organelles that play a key role in redox signalling and lipid homeostasis. They contribute to many crucial metabolic processes such as fatty acid oxidation, biosynthesis of ether lipids and free radical detoxification. The biogenesis of peroxisomes starts with the early peroxins PEX3, PEX16 and PEX19 and proceeds via several steps. The import of membrane proteins into peroxisomes needs PEX19 for recognition, targeting and insertion via docking at PEX3. Matrix proteins in the cytosol are recognized by peroxisomal targeting signals (PTS) and transported to the docking complex at the peroxisomal membrane. Peroxisomes' deficiencies lead to severe and often fatal inherited peroxisomal disorders (PD). PDs are usually classified in two groups. The first group is disorders of peroxisome biogenesis which include Zellweger syndrome, and the second group is single peroxisomal enzyme deficiencies.

[Genes]
Sgly_1593: isocitrate dehydrogenase (NADP) [K00031; EC 1.1.1.42]
Sgly_1406: Catalase [K03781; EC 1.11.1.6]
